Pentose and glucuronate interconversions - Halalkaliarchaeum desulfuricum
KEGG pathway hdf00040
Organism: Halalkaliarchaeum desulfuricum (Prokaryotes > Archaea > Methanobacteriota > Halalkaliarchaeum)
Genes are placed on KEGG's reference pathway by orthology. The organism may not use every step.
Class: Metabolism > Carbohydrate metabolism

Reactions
  UDP-glucose <=> UDP-glucuronate. UDP-glucose + H2O + 2 NAD+ <=> UDP-glucuronate + 2 NADH + 2 H+ (R00286, EC 1.1.1.22). Catalysed by UDPglucose 6-dehydrogenase: ugd (AArcSl_2616).
